Target: CBLN2
Organism: Homo sapiens
Evidence: text mining, prediction, high-throughput screens or automatic expansion of pathway diagrams; not curated as such by hand
Identifier: Q8IUK8
Protein name: Cerebellin-2

Text-mined or predicted regulation:
PRDM14 (PR domain zinc finger protein 14) regulates transcription of CBLN2 [PAZAR, DoRothEA confidence D; PMID 20953172]
Transcription factors without a cited paper, each regulates transcription of CBLN2: CEBPA, E2F1, FOXA1, GATA2, HNF4A, RUNX1, SOX2, TAL1, TP53 [PAZAR, DoRothEA confidence D]; CTCF [ENCODE-proximal, PAZAR, DoRothEA confidence D]; HOXB13 [ReMap, DoRothEA confidence D]; RAD21 [ENCODE-proximal]